Seed development

Organism: Setaria italica
Source: Plant Reactome R-SIT-9623902; GO: seed development (GO:0048316)

Inferred computationally, by protein orthology, from the curated rice pathway; names of forms and residue numbers follow that pathway's proteins.

Part of: Reproductive structure development
Child pathways:
- Regulatory network of nutrient accumulation
- Regulation of seed size

Genes (sub-pathways included) (123): LOC101752664, LOC101752753, LOC101752791, LOC101753515, LOC101754121, LOC101754220, LOC101755255, LOC101755280, LOC101755337, LOC101755994, LOC101756106, LOC101756248, LOC101756487, LOC101756687, LOC101756773, LOC101757257, LOC101757779, LOC101757803, LOC101758484, LOC101758573, LOC101758683, LOC101758779, LOC101759783, LOC101760336, LOC101761472, LOC101762003, LOC101762082, LOC101762209, LOC101762476, LOC101762644, LOC101762976, LOC101763152, LOC101763284, LOC101763655, LOC101763779, LOC101763863, LOC101764836, LOC101765110, LOC101765177, LOC101765679, LOC101765799, LOC101766246, LOC101766432, LOC101766475, LOC101767811, LOC101767833, LOC101768017, LOC101768862, LOC101768925, LOC101768927, LOC101769861, LOC101770000, LOC101770526, LOC101771394, LOC101772308, LOC101773069, LOC101773098, LOC101773247, LOC101773755, LOC101773844, LOC101774024, LOC101774804, LOC101774981, LOC101775009, LOC101775055, LOC101775440, LOC101775649, LOC101776042, LOC101776224, LOC101776649, LOC101776797, LOC101776885, LOC101777020, LOC101777808, LOC101778027, LOC101778660, LOC101778772, LOC101779297, LOC101779853, LOC101779977, LOC101780683, LOC101780784, LOC101781038, LOC101781208, LOC101781445, LOC101781693, LOC101781735, LOC101782278, LOC101782451, LOC101782762, LOC101782847, LOC101783298, LOC101783324, LOC101783358, LOC101783804, LOC101784015, LOC101784034, LOC101784240, LOC101784740, LOC101785097, LOC101785305, LOC101785366, LOC101785488, LOC101785561, LOC101785631, LOC101785828, LOC101786423, LOC101786544, LOC101786550, LOC101786587, LOC101786717, LOC101786779, LOC101786833, LOC101786898, LOC101786924, SETIT_000693mg, SETIT_004598mg, SETIT_013108mg, SETIT_0132772mg, SETIT_016350mg, SETIT_026805mg, SETIT_032170mg, WAXY